# Carbohydrate metabolism > oxidative pentose phosphate pathway > non-oxidative phase > transaldolase

Organism: Pisum sativum
Source: MapMan bin assignment (PLAZA 5.0)

Genes assigned to this bin (1):
- Psat3g207000

Identifier: 3.9.2.4
Parent bin: Carbohydrate metabolism > oxidative pentose phosphate pathway > non-oxidative phase
